Organism: Halobacteriovorax marinus SJ. Proteins placed by automatic annotation (unreviewed entries).

Sub-pathway: D-glyceraldehyde 3-phosphate and acetaldehyde from 2-deoxy-alpha-D-ribose 1-phosphate
Step 2 of 2: deoxyribose-phosphate aldolase (EC 4.1.2.4). Genes: deoC (BMS_2058, E1X340)
  2-deoxy-D-ribose 5-phosphate = D-glyceraldehyde 3-phosphate + acetaldehyde [RHEA:12821]

Pathway: 2-deoxy-D-ribose 1-phosphate degradation (carbohydrate degradation) in Halobacteriovorax marinus SJ.
